MapMan bin: RNA biosynthesis > transcriptional regulation > Homeobox  transcription factor superfamily
Species: Anthoceros agrestis
Database: MapMan bin assignment (PLAZA 5.0)
Identifier: 15.5.3
Parent bin: RNA biosynthesis > transcriptional regulation
Child terms with annotated genes: RNA biosynthesis > transcriptional regulation > Homeobox  transcription factor superfamily > transcription factor (HD-ZIP I/II) (5); RNA biosynthesis > transcriptional regulation > Homeobox  transcription factor superfamily > transcription factor (PINTOX) (1); RNA biosynthesis > transcriptional regulation > Homeobox  transcription factor superfamily > transcription factor (NDX) (1); RNA biosynthesis > transcriptional regulation > Homeobox  transcription factor superfamily > transcription factor (zf-HD) (1); RNA biosynthesis > transcriptional regulation > Homeobox  transcription factor superfamily > transcription factor (HD-ZIP III) (1); RNA biosynthesis > transcriptional regulation > Homeobox  transcription factor superfamily > transcription factor (HD-ZIP IV) (1); RNA biosynthesis > transcriptional regulation > Homeobox  transcription factor superfamily > transcription factor (KNOX) (1); RNA biosynthesis > transcriptional regulation > Homeobox  transcription factor superfamily > transcription factor (BEL) (1); RNA biosynthesis > transcriptional regulation > Homeobox  transcription factor superfamily > transcription factor (WOX) (4); RNA biosynthesis > transcriptional regulation > Homeobox  transcription factor superfamily > transcription factor (PHD) (1)

RNA biosynthesis > transcriptional regulation > Homeobox  transcription factor superfamily > transcription factor (HD-ZIP I/II) (5):
- AagrBONN_evm.TU.Sc2ySwM_117.1606
- AagrBONN_evm.TU.Sc2ySwM_117.3491
- AagrBONN_evm.TU.Sc2ySwM_228.2794
- AagrBONN_evm.TU.Sc2ySwM_340.417
- AagrBONN_evm.TU.Sc2ySwM_362.879

RNA biosynthesis > transcriptional regulation > Homeobox  transcription factor superfamily > transcription factor (PINTOX) (1):
AagrBONN_evm.TU.Sc2ySwM_368.1808

RNA biosynthesis > transcriptional regulation > Homeobox  transcription factor superfamily > transcription factor (NDX) (1):
AagrBONN_evm.TU.Sc2ySwM_228.4764

RNA biosynthesis > transcriptional regulation > Homeobox  transcription factor superfamily > transcription factor (zf-HD) (1):
- AagrBONN_evm.TU.Sc2ySwM_228.1922

RNA biosynthesis > transcriptional regulation > Homeobox  transcription factor superfamily > transcription factor (HD-ZIP III) (1):
- AagrBONN_evm.TU.Sc2ySwM_117.2512

RNA biosynthesis > transcriptional regulation > Homeobox  transcription factor superfamily > transcription factor (HD-ZIP IV) (1):
AagrBONN_evm.TU.Sc2ySwM_344.3068

RNA biosynthesis > transcriptional regulation > Homeobox  transcription factor superfamily > transcription factor (KNOX) (1):
AagrBONN_evm.TU.Sc2ySwM_368.1986

RNA biosynthesis > transcriptional regulation > Homeobox  transcription factor superfamily > transcription factor (BEL) (1):
- AagrBONN_evm.TU.Sc2ySwM_228.4538

RNA biosynthesis > transcriptional regulation > Homeobox  transcription factor superfamily > transcription factor (WOX) (4):
- AagrBONN_evm.TU.Sc2ySwM_117.2539
- AagrBONN_evm.TU.Sc2ySwM_344.5108
- AagrBONN_evm.TU.Sc2ySwM_228.1253
- AagrBONN_evm.TU.Sc2ySwM_228.5970

RNA biosynthesis > transcriptional regulation > Homeobox  transcription factor superfamily > transcription factor (PHD) (1):
- AagrBONN_evm.TU.Sc2ySwM_117.110
